Organism: Populus trichocarpa
Source: MapMan bin assignment (PLAZA 5.0)

Genes assigned to this bin (1):
- LOC18098363 (zinc finger CCCH domain-containing protein 5)

MapMan bin: RNA processing > pre-mRNA splicing > U12-type-intron-specific minor spliceosome > splicing factor (RGH3)
Identifier: 16.2.4.3
Parent bin: RNA processing > pre-mRNA splicing > U12-type-intron-specific minor spliceosome
